Pathway: Thiamine metabolism - Arcanobacterium canis
KEGG pathway acas00730
Organism: Arcanobacterium canis (Prokaryotes > Bacteria > Actinomycetota > Arcanobacterium)
Genes are placed on KEGG's reference pathway by orthology. The organism may not use every step.
Class: Metabolism > Metabolism of cofactors and vitamins

Reactions:
Thiamin monophosphate => Thiamin diphosphate. ATP + Thiamin monophosphate <=> ADP + Thiamin diphosphate (R00617, EC 2.7.4.16). Catalysed by thiamine-monophosphate kinase: thiL (P7079_03040).
Thiamin monophosphate => Thiamine. Thiamin monophosphate + H2O <=> Thiamine + Orthophosphate (R02135, EC 3.1.3.100). Catalysed by ribosome biogenesis GTPase / thiamine phosphate phosphatase: rsgA (P7079_06615).
Thiamin diphosphate => Thiamin monophosphate. Thiamin diphosphate + H2O <=> Thiamin monophosphate + Orthophosphate (R00615, EC 3.6.1.-). Catalysed by ribosome biogenesis GTPase / thiamine phosphate phosphatase: rsgA.
Thiamin diphosphate => Thiamin triphosphate. Thiamin diphosphate + ADP <=> Thiamin triphosphate + AMP (R11319, EC 2.7.4.3). Catalysed by adenylate kinase: P7079_02175.
D-Glyceraldehyde 3-phosphate + Pyruvate => 1-Deoxy-D-xylulose 5-phosphate. Pyruvate + D-Glyceraldehyde 3-phosphate <=> 1-Deoxy-D-xylulose 5-phosphate + CO2 (R05636, EC 2.2.1.7). Catalysed by 1-deoxy-D-xylulose-5-phosphate synthase: dxs (P7079_04630).
